A KEGG organism pathway
Organism: Pseudarthrobacter quantipunctorum (Prokaryotes > Bacteria > Actinomycetota > Pseudarthrobacter)
Derived from the reference map by orthology, which does not show that the pathway is active here.
Only part of this genome's gene assignments is listed here.

Genes:
  rnc (WHH00_07260): ribonuclease III [K03685; EC 3.1.26.3]
  orn (WHH00_07550): oligoribonuclease [K13288; EC 3.1.-.-]

This pathway is Ribosome biogenesis in eukaryotes - Pseudarthrobacter quantipunctorum.
KEGG pathway pqa03008
Class: Genetic Information Processing > Translation
